Pathway: Sulfur relay system - Cellulomonas wangleii
KEGG pathway cwan04122
Organism: Cellulomonas wangleii (Prokaryotes > Bacteria > Actinomycetota > Cellulomonas)
The steps and any description are KEGG's general ones. This genome's genes are matched to them by orthology.
Class: Genetic Information Processing > Folding, sorting and degradation

[Interactions and regulation (reference wiring, genes placed by orthology)]
KG103_05795 [iscS]/KG103_10690 [iscS] activates KG103_02345 [TST]/KG103_13100 [TST].
KG103_08845 [moaD] binds KG103_08870 [moeZR].
KG103_08845 [moaD] activates KG103_08840 [MOCS2B].
KG103_05795 [iscS]/KG103_10690 [iscS] activates KG103_08870 [moeZR].

[Genes]
KG103_05795: cysteine desulfurase [K04487; EC 2.8.1.7]
KG103_10690: aminotransferase class V-fold PLP-dependent enzyme [K04487; EC 2.8.1.7]
KG103_02345: sulfurtransferase [K01011; EC 2.8.1.1, 2.8.1.2]
KG103_13100: sulfurtransferase [K01011; EC 2.8.1.1, 2.8.1.2]
mnmA (KG103_05800): tRNA 2-thiouridine(34) synthase MnmA [K00566; EC 2.8.1.13]
KG103_08840: molybdenum cofactor biosynthesis protein MoaE [K03635; EC 2.8.1.12]
moaA (KG103_08850): GTP 3',8-cyclase MoaA [K03639; EC 4.1.99.22]
KG103_08845: MoaD/ThiS family protein [K03636]
KG103_08870: ThiF family adenylyltransferase [K21147; EC 2.7.7.80, 2.7.7.-, 2.8.1.11, 2.8.1.-]
moaC (KG103_08860): cyclic pyranopterin monophosphate synthase MoaC [K03637; EC 4.6.1.17]
